One subsystem of EMBL GEMs Saccharibacter floricola DSM 15669, a genome-scale metabolic model of Saccharibacter floricola DSM 15669: 7 reactions and 5 genes.
The model file names no subsystems; reactions are grouped by the subsystem or pathway that their identifiers have in BiGG, VMH, KEGG or MetaCyc, so a group may be only a fragment of its pathway.

- Acetate + ATP + CoA => Acetyl-CoA + AMP + Diphosphate in the cytosol. Acetyl-CoA synthetase (EC 6.2.1.1), encoded by WP_018979283.1.
- Acetaldehyde + CoA + NAD+ <=> Acetyl-CoA + H+ + NADH in the cytosol. Acetaldehyde dehydrogenase (acetylating) (EC 1.2.1.10), no gene assigned.
- Ethanol + NAD+ <=> Acetaldehyde + H+ + NADH in the cytosol. Alcohol dehydrogenase (ethanol) (EC 1.1.1.71), encoded by WP_026294105.1.
- Reduced glutathione + D-Lactaldehyde + NAD+ <=> H+ + (R)-S-Lactoylglutathione + NADH in the cytosol. D-Lactaldehyde NAD+ oxidoreductase (glutathione-formylating), encoded by WP_026294105.1.
- D-Lactate + NAD+ <=> H+ + NADH + Pyruvate in the cytosol. D-lactate dehydrogenase (EC 1.1.1.28), encoded by WP_026294148.1.
- H+ + Pyruvate => Acetaldehyde + CO2 in the cytosol. Pyruvate decarboxylase (EC 4.1.1.1), encoded by WP_018980660.1.
- H+ + Oxaloacetate => CO2 + Pyruvate in the cytosol. Oxaloacetate decarboxylase (EC 4.1.1.3), encoded by WP_018980814.1.

Subsystem: Pyruvate metabolism